Clusters of the STRING functional association network
Organism: Aegilops tauschii

Mixed, incl. Leucine Rich Repeat, and Serralysin-like metalloprotease, C-terminal: A0A452ZRI9 (Uncharacterized protein); A0A453A677 (LRRNT_2 domain-containing protein); A0A453ACE4 (NB-ARC domain-containing protein); A0A453ACK0 (Uncharacterized protein); A0A453B1N2 (Uncharacterized protein); A0A453BYS0 (Uncharacterized protein); A0A453CTI9 (Uncharacterized protein); A0A453E242 (Uncharacterized protein); A0A453E4P7 (Uncharacterized protein); A0A453E4T2 (LRRNT_2 domain-containing protein); A0A453FT39 (Uncharacterized protein); A0A453G8M4 (LRRNT_2 domain-containing protein); A0A453GBR9 (Uncharacterized protein); A0A453GJY1 (Uncharacterized protein); A0A453INY9 (Uncharacterized protein); A0A453KY25 (Uncharacterized protein); A0A453M6D0 (Uncharacterized protein); A0A453MG16 (LRRNT_2 domain-containing protein); A0A453MG18 (LRRNT_2 domain-containing protein); A0A453MNC4 (LRRNT_2 domain-containing protein); A0A453MP48 (LRRNT_2 domain-containing protein); A0A453MTN9 (Uncharacterized protein); A0A453MVR7 (LRRNT_2 domain-containing protein); A0A453N1D9 (Uncharacterized protein); A0A453N904 (Uncharacterized protein); A0A453ND13 (Uncharacterized protein); A0A453NDU1 (LRRNT_2 domain-containing protein); A0A453PWR1 (LRRNT_2 domain-containing protein)
Mixed, incl. Leucine Rich Repeat, and Leucine-rich repeats, typical (most populated) subfamily: A0A452ZRI9 (Uncharacterized protein); A0A453A677 (LRRNT_2 domain-containing protein); A0A453ACK0 (Uncharacterized protein); A0A453B1N2 (Uncharacterized protein); A0A453BYS0 (Uncharacterized protein); A0A453CTI9 (Uncharacterized protein); A0A453E4T2 (LRRNT_2 domain-containing protein); A0A453G8M4 (LRRNT_2 domain-containing protein); A0A453GBR9 (Uncharacterized protein); A0A453GJY1 (Uncharacterized protein); A0A453INY9 (Uncharacterized protein); A0A453KY25 (Uncharacterized protein); A0A453M6D0 (Uncharacterized protein); A0A453MG18 (LRRNT_2 domain-containing protein); A0A453MNC4 (LRRNT_2 domain-containing protein); A0A453MVR7 (LRRNT_2 domain-containing protein); A0A453N1D9 (Uncharacterized protein); A0A453N904 (Uncharacterized protein); A0A453ND13 (Uncharacterized protein); A0A453NDU1 (LRRNT_2 domain-containing protein); A0A453PWR1 (LRRNT_2 domain-containing protein)
Mostly uncharacterized, incl. Serralysin-like metalloprotease, C-terminal, and Leucine Rich repeats (2 copies): A0A452ZRI9 (Uncharacterized protein); A0A453A677 (LRRNT_2 domain-containing protein); A0A453B1N2 (Uncharacterized protein); A0A453BYS0 (Uncharacterized protein); A0A453CTI9 (Uncharacterized protein); A0A453GBR9 (Uncharacterized protein); A0A453KY25 (Uncharacterized protein); A0A453M6D0 (Uncharacterized protein); A0A453MG18 (LRRNT_2 domain-containing protein); A0A453MNC4 (LRRNT_2 domain-containing protein); A0A453N1D9 (Uncharacterized protein); A0A453NDU1 (LRRNT_2 domain-containing protein)
Mixed, incl. Receptor-like protein 23-like, and Leucine-rich repeats, typical (most populated) subfamily: A0A452ZRI9 (Uncharacterized protein); A0A453A677 (LRRNT_2 domain-containing protein); A0A453B1N2 (Uncharacterized protein); A0A453CTI9 (Uncharacterized protein); A0A453M6D0 (Uncharacterized protein); A0A453N1D9 (Uncharacterized protein)
Small-subunit processome, and Protein AATF/Bfr2: A0A452XUS6 (Uncharacterized protein); A0A452ZKG2 (Uncharacterized protein); A0A453BE24 (Uncharacterized protein); A0A453CWQ7 (WD_REPEATS_REGION domain-containing protein); A0A453D4V3 (S4 RNA-binding domain-containing protein); A0A453F4Q9 (WD_REPEATS_REGION domain-containing protein); A0A453FRE6 (U3 small nucleolar RNA-associated protein 11); A0A453GDD5 (Uncharacterized protein); A0A453GQU9 (Uncharacterized protein); A0A453HBR4 (WD_REPEATS_REGION domain-containing protein); A0A453HCZ3 (WD_REPEATS_REGION domain-containing protein); A0A453I9L3 (Uncharacterized protein); A0A453IZE0 (KH_8 domain-containing protein); A0A453JNA0 (WD_REPEATS_REGION domain-containing protein); A0A453KB41 (TRAUB domain-containing protein); A0A453LVN9 (Uncharacterized protein); A0A453LY03 (Uncharacterized protein); A0A453M2M8 (WD_REPEATS_REGION domain-containing protein); A0A453NQI3 (Uncharacterized protein); A0A453NZY5 (Uncharacterized protein); A0A453QRU4 (PINc domain-containing protein); A0A453RXG3 (Brix domain-containing protein); A0A453S6Z7 (Uncharacterized protein); A0A453SVT0 (Uncharacterized protein); A0A453T8Y5 (WD_REPEATS_REGION domain-containing protein)
Mixed, incl. Serralysin-like metalloprotease, C-terminal, and Leucine Rich repeats (2 copies): A0A453BYS0 (Uncharacterized protein); A0A453GBR9 (Uncharacterized protein); A0A453KY25 (Uncharacterized protein); A0A453MG18 (LRRNT_2 domain-containing protein); A0A453MNC4 (LRRNT_2 domain-containing protein)
Leucine-rich repeats, typical (most populated) subfamily, and Leucine Rich Repeat: A0A453GJY1 (Uncharacterized protein); A0A453INY9 (Uncharacterized protein); A0A453N904 (Uncharacterized protein); A0A453ND13 (Uncharacterized protein); A0A453PWR1 (LRRNT_2 domain-containing protein)
Small-subunit processome: A0A452XUS6 (Uncharacterized protein); A0A452ZKG2 (Uncharacterized protein); A0A453CWQ7 (WD_REPEATS_REGION domain-containing protein); A0A453D4V3 (S4 RNA-binding domain-containing protein); A0A453F4Q9 (WD_REPEATS_REGION domain-containing protein); A0A453FRE6 (U3 small nucleolar RNA-associated protein 11); A0A453GDD5 (Uncharacterized protein); A0A453HBR4 (WD_REPEATS_REGION domain-containing protein); A0A453HCZ3 (WD_REPEATS_REGION domain-containing protein); A0A453IZE0 (KH_8 domain-containing protein); A0A453JNA0 (WD_REPEATS_REGION domain-containing protein); A0A453M2M8 (WD_REPEATS_REGION domain-containing protein); A0A453NZY5 (Uncharacterized protein); A0A453QRU4 (PINc domain-containing protein); A0A453RXG3 (Brix domain-containing protein); A0A453SVT0 (Uncharacterized protein); A0A453T8Y5 (WD_REPEATS_REGION domain-containing protein)
Mixed, incl. Serralysin-like metalloprotease, C-terminal, and AAA domain: A0A453ACE4 (NB-ARC domain-containing protein); A0A453E242 (Uncharacterized protein); A0A453FT39 (Uncharacterized protein); A0A453MG16 (LRRNT_2 domain-containing protein); A0A453MP48 (LRRNT_2 domain-containing protein); A0A453MTN9 (Uncharacterized protein)
Mixed, incl. Leucine-rich repeats, typical (most populated) subfamily, and Response to symbiotic fungus: A0A452YPS3 (Uncharacterized protein); A0A453A4H3 (Uncharacterized protein); A0A453DYP0 (Uncharacterized protein); A0A453FWK2 (Uncharacterized protein); A0A453GK72 (Uncharacterized protein); A0A453MQJ4 (Uncharacterized protein); A0A453NZZ3 (Uncharacterized protein); A0A453QA61 (Uncharacterized protein); A0A453QB19 (Uncharacterized protein); A0A453QDA7 (Uncharacterized protein); A0A453SUS6 (LRRNT_2 domain-containing protein); A0A453SV41 (Uncharacterized protein)
Response to symbiotic fungus, and Leucine-rich repeats, outliers: A0A452YPS3 (Uncharacterized protein); A0A453DYP0 (Uncharacterized protein); A0A453FWK2 (Uncharacterized protein); A0A453GK72 (Uncharacterized protein); A0A453QA61 (Uncharacterized protein); A0A453SV41 (Uncharacterized protein)
Leucine-rich repeats, typical (most populated) subfamily, and Leucine Rich Repeat: A0A453MQJ4 (Uncharacterized protein); A0A453NZZ3 (Uncharacterized protein); A0A453QB19 (Uncharacterized protein); A0A453QDA7 (Uncharacterized protein); A0A453SUS6 (LRRNT_2 domain-containing protein)
Pwp2p-containing subcomplex of 90S preribosome, and Regulation of transcription by RNA polymerase I: A0A452ZKG2 (Uncharacterized protein); A0A453HBR4 (WD_REPEATS_REGION domain-containing protein); A0A453JNA0 (WD_REPEATS_REGION domain-containing protein); A0A453M2M8 (WD_REPEATS_REGION domain-containing protein); A0A453T8Y5 (WD_REPEATS_REGION domain-containing protein)
Disease resistance protein, RPW8-like, and Leucine-rich repeat, typical subtype: A0A452ZV80 (Uncharacterized protein); A0A453CFF5 (Protein kinase domain-containing protein); A0A453LKF6 (LRRNT_2 domain-containing protein); A0A453MMC6 (Uncharacterized protein); A0A453MMG4 (Uncharacterized protein); A0A453TDI4 (Uncharacterized protein)
Mixed, incl. Specification of plant organ number, and Serralysin-like metalloprotease, C-terminal: A0A452XIM8 (Uncharacterized protein); A0A452ZKF8 (Protein kinase domain-containing protein); A0A453A4H5 (LRRNT_2 domain-containing protein); A0A453B8U6 (LRRNT_2 domain-containing protein); A0A453GHE9 (LRRNT_2 domain-containing protein); A0A453J7X9 (Uncharacterized protein); A0A453MFU9 (LRRNT_2 domain-containing protein); A0A453NAK0 (Uncharacterized protein); A0A453NDG7 (LRRNT_2 domain-containing protein); A0A453PV21 (Uncharacterized protein)
Mixed, incl. Receptor-like protein 23-like, and Disease resistance protein, RPW8-like: A0A453A4H5 (LRRNT_2 domain-containing protein); A0A453GHE9 (LRRNT_2 domain-containing protein); A0A453J7X9 (Uncharacterized protein); A0A453NDG7 (LRRNT_2 domain-containing protein); A0A453PV21 (Uncharacterized protein)
Mixed, incl. Specification of plant organ number, and Serralysin-like metalloprotease, C-terminal: A0A452XIM8 (Uncharacterized protein); A0A452ZKF8 (Protein kinase domain-containing protein); A0A453B8U6 (LRRNT_2 domain-containing protein); A0A453MFU9 (LRRNT_2 domain-containing protein); A0A453NAK0 (Uncharacterized protein)
Leucine-rich repeats, typical (most populated) subfamily, and Leucine Rich Repeat: A0A452YBQ4 (Ubiquitin-like domain-containing protein); A0A453ALT3 (Uncharacterized protein); A0A453D8H9 (LRRNT_2 domain-containing protein); A0A453JFL9 (NB-ARC domain-containing protein); A0A453Q4H1 (LRRNT_2 domain-containing protein)
Leucine Rich Repeat, and Leucine-rich repeat-containing N-terminal, plant-type: A0A452XJA4 (LRRNT_2 domain-containing protein); A0A453A4L2 (Uncharacterized protein); A0A453CRD5 (Uncharacterized protein); A0A453NDI7 (LRRNT_2 domain-containing protein); A0A453QVA8 (Uncharacterized protein)
Disease resistance protein, RPW8-like, and Receptor-like protein 23-like: A0A453ACH5 (Uncharacterized protein); A0A453AEM0 (LRRNT_2 domain-containing protein); A0A453GKC7 (Uncharacterized protein); A0A453MA25 (LRRNT_2 domain-containing protein); A0A453PUQ3 (LRRNT_2 domain-containing protein)
Mixed, incl. Immunoglobulin-like domain, and Leucine Rich repeats (2 copies): A0A453DL29 (Ig-like domain-containing protein); A0A453DTQ9 (LRRNT_2 domain-containing protein); A0A453H5W3 (LRRNT_2 domain-containing protein); A0A453MJK8 (Uncharacterized protein); A0A453MKQ2 (Uncharacterized protein); A0A453MQ49 (LRRNT_2 domain-containing protein); A0A453QAE8 (Uncharacterized protein)
Mixed, incl. Leucine Rich Repeat, and Serralysin-like metalloprotease, C-terminal: A0A452XDB3 (Uncharacterized protein); A0A452XGT8 (Uncharacterized protein); A0A452Y553 (Uncharacterized protein); A0A452YLG8 (Protein kinase domain-containing protein); A0A452Z1J4 (Malectin_like domain-containing protein); A0A452ZEB8 (LRRNT_2 domain-containing protein); A0A453A4J1 (Uncharacterized protein); A0A453A846 (LRRNT_2 domain-containing protein); A0A453AEK7 (Uncharacterized protein); A0A453AL17 (LRRNT_2 domain-containing protein); A0A453C711 (Uncharacterized protein); A0A453C9I8 (LRRNT_2 domain-containing protein); A0A453CD92 (Uncharacterized protein); A0A453D0K6 (LRRNT_2 domain-containing protein); A0A453DCI4 (Uncharacterized protein); A0A453E4K1 (Uncharacterized protein); A0A453E506 (Uncharacterized protein); A0A453E8U8 (Uncharacterized protein); A0A453ETM6 (LRRNT_2 domain-containing protein); A0A453FIB4 (Uncharacterized protein); A0A453G5P1 (LRRNT_2 domain-containing protein); A0A453G5R8 (LRRNT_2 domain-containing protein); A0A453GH63 (LRRNT_2 domain-containing protein); A0A453GHD4 (Uncharacterized protein); A0A453GKX3 (LRRNT_2 domain-containing protein); A0A453GYD9 (Malectin_like domain-containing protein); A0A453HW98 (Uncharacterized protein); A0A453KZJ1 (Malectin_like domain-containing protein); A0A453L359 (LRRNT_2 domain-containing protein); A0A453LGH6 (LRRNT_2 domain-containing protein); A0A453LNJ2 (Uncharacterized protein); A0A453LPE7 (Uncharacterized protein); A0A453LZ35 (Uncharacterized protein); A0A453M074 (Uncharacterized protein); A0A453M204 (LRRNT_2 domain-containing protein); A0A453MFX5 (LRRNT_2 domain-containing protein); A0A453MMG6 (LRRNT_2 domain-containing protein); A0A453MMW2 (LRRNT_2 domain-containing protein); A0A453MN05 (LRRNT_2 domain-containing protein); A0A453MN22 (LRRNT_2 domain-containing protein); A0A453MTN6 (Uncharacterized protein); A0A453MWK6 (Protein kinase domain-containing protein); A0A453N7W5 (Uncharacterized protein); A0A453N916 (Uncharacterized protein); A0A453ND53 (Uncharacterized protein); A0A453NDN0 (Uncharacterized protein); A0A453NEJ5 (Uncharacterized protein); A0A453P3A0 (Uncharacterized protein); A0A453PFA8 (Uncharacterized protein); A0A453QX53 (LRRNT_2 domain-containing protein); A0A453R0H8 (LRRNT_2 domain-containing protein); A0A453R1D7 (LRRNT_2 domain-containing protein); A0A453R6M1 (LRRNT_2 domain-containing protein); A0A453R8H3 (LRRNT_2 domain-containing protein); A0A453RQ98 (LRRNT_2 domain-containing protein); A0A453S8U8 (Uncharacterized protein); A0A453SNN2 (Uncharacterized protein); A0A453T1K9 (Uncharacterized protein); A0A453TE96 (Uncharacterized protein)
Mixed, incl. Leucine Rich Repeat, and Serralysin-like metalloprotease, C-terminal: A0A452XDB3 (Uncharacterized protein); A0A452XGT8 (Uncharacterized protein); A0A452Y553 (Uncharacterized protein); A0A452YLG8 (Protein kinase domain-containing protein); A0A452Z1J4 (Malectin_like domain-containing protein); A0A452ZEB8 (LRRNT_2 domain-containing protein); A0A453A4J1 (Uncharacterized protein); A0A453A846 (LRRNT_2 domain-containing protein); A0A453AEK7 (Uncharacterized protein); A0A453AL17 (LRRNT_2 domain-containing protein); A0A453C711 (Uncharacterized protein); A0A453C9I8 (LRRNT_2 domain-containing protein); A0A453CD92 (Uncharacterized protein); A0A453D0K6 (LRRNT_2 domain-containing protein); A0A453E4K1 (Uncharacterized protein); A0A453E506 (Uncharacterized protein); A0A453ETM6 (LRRNT_2 domain-containing protein); A0A453FIB4 (Uncharacterized protein); A0A453G5P1 (LRRNT_2 domain-containing protein); A0A453G5R8 (LRRNT_2 domain-containing protein); A0A453GH63 (LRRNT_2 domain-containing protein); A0A453GHD4 (Uncharacterized protein); A0A453HW98 (Uncharacterized protein); A0A453KZJ1 (Malectin_like domain-containing protein); A0A453L359 (LRRNT_2 domain-containing protein); A0A453LNJ2 (Uncharacterized protein); A0A453LPE7 (Uncharacterized protein); A0A453LZ35 (Uncharacterized protein); A0A453M074 (Uncharacterized protein); A0A453M204 (LRRNT_2 domain-containing protein); A0A453MFX5 (LRRNT_2 domain-containing protein); A0A453MN05 (LRRNT_2 domain-containing protein); A0A453MN22 (LRRNT_2 domain-containing protein); A0A453MTN6 (Uncharacterized protein); A0A453N7W5 (Uncharacterized protein); A0A453N916 (Uncharacterized protein); A0A453ND53 (Uncharacterized protein); A0A453NEJ5 (Uncharacterized protein); A0A453P3A0 (Uncharacterized protein); A0A453PFA8 (Uncharacterized protein); A0A453QX53 (LRRNT_2 domain-containing protein); A0A453R0H8 (LRRNT_2 domain-containing protein); A0A453R1D7 (LRRNT_2 domain-containing protein); A0A453R6M1 (LRRNT_2 domain-containing protein); A0A453R8H3 (LRRNT_2 domain-containing protein); A0A453RQ98 (LRRNT_2 domain-containing protein); A0A453S8U8 (Uncharacterized protein); A0A453SNN2 (Uncharacterized protein); A0A453T1K9 (Uncharacterized protein); A0A453TE96 (Uncharacterized protein)
Mixed, incl. Leucine Rich Repeat, and Serralysin-like metalloprotease, C-terminal: A0A452XDB3 (Uncharacterized protein); A0A452XGT8 (Uncharacterized protein); A0A452Y553 (Uncharacterized protein); A0A452YLG8 (Protein kinase domain-containing protein); A0A452Z1J4 (Malectin_like domain-containing protein); A0A452ZEB8 (LRRNT_2 domain-containing protein); A0A453A4J1 (Uncharacterized protein); A0A453A846 (LRRNT_2 domain-containing protein); A0A453AEK7 (Uncharacterized protein); A0A453AL17 (LRRNT_2 domain-containing protein); A0A453C711 (Uncharacterized protein); A0A453C9I8 (LRRNT_2 domain-containing protein); A0A453CD92 (Uncharacterized protein); A0A453D0K6 (LRRNT_2 domain-containing protein); A0A453E4K1 (Uncharacterized protein); A0A453E506 (Uncharacterized protein); A0A453ETM6 (LRRNT_2 domain-containing protein); A0A453FIB4 (Uncharacterized protein); A0A453G5P1 (LRRNT_2 domain-containing protein); A0A453G5R8 (LRRNT_2 domain-containing protein); A0A453GHD4 (Uncharacterized protein); A0A453HW98 (Uncharacterized protein); A0A453LNJ2 (Uncharacterized protein); A0A453LPE7 (Uncharacterized protein); A0A453LZ35 (Uncharacterized protein); A0A453M204 (LRRNT_2 domain-containing protein); A0A453MFX5 (LRRNT_2 domain-containing protein); A0A453MN05 (LRRNT_2 domain-containing protein); A0A453MN22 (LRRNT_2 domain-containing protein); A0A453MTN6 (Uncharacterized protein); A0A453N7W5 (Uncharacterized protein); A0A453N916 (Uncharacterized protein); A0A453ND53 (Uncharacterized protein); A0A453PFA8 (Uncharacterized protein); A0A453QX53 (LRRNT_2 domain-containing protein); A0A453R0H8 (LRRNT_2 domain-containing protein); A0A453R1D7 (LRRNT_2 domain-containing protein); A0A453R6M1 (LRRNT_2 domain-containing protein); A0A453R8H3 (LRRNT_2 domain-containing protein); A0A453RQ98 (LRRNT_2 domain-containing protein); A0A453S8U8 (Uncharacterized protein); A0A453SNN2 (Uncharacterized protein); A0A453TE96 (Uncharacterized protein)
Mixed, incl. Leucine Rich Repeat, and Serralysin-like metalloprotease, C-terminal: A0A452XDB3 (Uncharacterized protein); A0A452XGT8 (Uncharacterized protein); A0A452Y553 (Uncharacterized protein); A0A452YLG8 (Protein kinase domain-containing protein); A0A452Z1J4 (Malectin_like domain-containing protein); A0A452ZEB8 (LRRNT_2 domain-containing protein); A0A453A4J1 (Uncharacterized protein); A0A453A846 (LRRNT_2 domain-containing protein); A0A453AEK7 (Uncharacterized protein); A0A453C711 (Uncharacterized protein); A0A453C9I8 (LRRNT_2 domain-containing protein); A0A453CD92 (Uncharacterized protein); A0A453D0K6 (LRRNT_2 domain-containing protein); A0A453E506 (Uncharacterized protein); A0A453ETM6 (LRRNT_2 domain-containing protein); A0A453G5P1 (LRRNT_2 domain-containing protein); A0A453G5R8 (LRRNT_2 domain-containing protein); A0A453HW98 (Uncharacterized protein); A0A453LNJ2 (Uncharacterized protein); A0A453LPE7 (Uncharacterized protein); A0A453LZ35 (Uncharacterized protein); A0A453M204 (LRRNT_2 domain-containing protein); A0A453MFX5 (LRRNT_2 domain-containing protein); A0A453MN05 (LRRNT_2 domain-containing protein); A0A453MN22 (LRRNT_2 domain-containing protein); A0A453MTN6 (Uncharacterized protein); A0A453N7W5 (Uncharacterized protein); A0A453N916 (Uncharacterized protein); A0A453PFA8 (Uncharacterized protein); A0A453QX53 (LRRNT_2 domain-containing protein); A0A453R0H8 (LRRNT_2 domain-containing protein); A0A453R1D7 (LRRNT_2 domain-containing protein); A0A453R6M1 (LRRNT_2 domain-containing protein); A0A453R8H3 (LRRNT_2 domain-containing protein); A0A453S8U8 (Uncharacterized protein); A0A453SNN2 (Uncharacterized protein); A0A453TE96 (Uncharacterized protein)
Mixed, incl. Serralysin-like metalloprotease, C-terminal, and Leucine Rich Repeat: A0A452Y553 (Uncharacterized protein); A0A452YLG8 (Protein kinase domain-containing protein); A0A452Z1J4 (Malectin_like domain-containing protein); A0A452ZEB8 (LRRNT_2 domain-containing protein); A0A453A4J1 (Uncharacterized protein); A0A453A846 (LRRNT_2 domain-containing protein); A0A453AEK7 (Uncharacterized protein); A0A453C711 (Uncharacterized protein); A0A453C9I8 (LRRNT_2 domain-containing protein); A0A453CD92 (Uncharacterized protein); A0A453D0K6 (LRRNT_2 domain-containing protein); A0A453ETM6 (LRRNT_2 domain-containing protein); A0A453G5P1 (LRRNT_2 domain-containing protein); A0A453G5R8 (LRRNT_2 domain-containing protein); A0A453HW98 (Uncharacterized protein); A0A453LNJ2 (Uncharacterized protein); A0A453LPE7 (Uncharacterized protein); A0A453LZ35 (Uncharacterized protein); A0A453M204 (LRRNT_2 domain-containing protein); A0A453MFX5 (LRRNT_2 domain-containing protein); A0A453MN05 (LRRNT_2 domain-containing protein); A0A453MN22 (LRRNT_2 domain-containing protein); A0A453N7W5 (Uncharacterized protein); A0A453PFA8 (Uncharacterized protein); A0A453QX53 (LRRNT_2 domain-containing protein); A0A453R0H8 (LRRNT_2 domain-containing protein); A0A453R1D7 (LRRNT_2 domain-containing protein); A0A453R8H3 (LRRNT_2 domain-containing protein); A0A453TE96 (Uncharacterized protein)
Mixed, incl. Hydrogen peroxide mediated signaling pathway, and Leucine Rich repeat: A0A452Y553 (Uncharacterized protein); A0A452Z1J4 (Malectin_like domain-containing protein); A0A452ZEB8 (LRRNT_2 domain-containing protein); A0A453A4J1 (Uncharacterized protein); A0A453AEK7 (Uncharacterized protein); A0A453C9I8 (LRRNT_2 domain-containing protein); A0A453D0K6 (LRRNT_2 domain-containing protein); A0A453G5P1 (LRRNT_2 domain-containing protein); A0A453LZ35 (Uncharacterized protein); A0A453M204 (LRRNT_2 domain-containing protein); A0A453MN05 (LRRNT_2 domain-containing protein); A0A453MN22 (LRRNT_2 domain-containing protein); A0A453PFA8 (Uncharacterized protein); A0A453QX53 (LRRNT_2 domain-containing protein); A0A453R0H8 (LRRNT_2 domain-containing protein); A0A453R1D7 (LRRNT_2 domain-containing protein); A0A453R8H3 (LRRNT_2 domain-containing protein); A0A453TE96 (Uncharacterized protein)
Mixed, incl. Hydrogen peroxide mediated signaling pathway, and Leucine Rich repeat: A0A452Y553 (Uncharacterized protein); A0A452Z1J4 (Malectin_like domain-containing protein); A0A453A4J1 (Uncharacterized protein); A0A453C9I8 (LRRNT_2 domain-containing protein); A0A453G5P1 (LRRNT_2 domain-containing protein); A0A453LZ35 (Uncharacterized protein); A0A453MN05 (LRRNT_2 domain-containing protein); A0A453PFA8 (Uncharacterized protein); A0A453QX53 (LRRNT_2 domain-containing protein); A0A453R0H8 (LRRNT_2 domain-containing protein); A0A453R8H3 (LRRNT_2 domain-containing protein)
Mixed, incl. Hydrogen peroxide mediated signaling pathway, and Receptor serine/threonine kinase binding: A0A453A4J1 (Uncharacterized protein); A0A453G5P1 (LRRNT_2 domain-containing protein); A0A453LZ35 (Uncharacterized protein); A0A453PFA8 (Uncharacterized protein); A0A453R0H8 (LRRNT_2 domain-containing protein)
Mixed, incl. Krr1, KH1 domain, and Suppressor of forked: A0A452XUS6 (Uncharacterized protein); A0A453FRE6 (U3 small nucleolar RNA-associated protein 11); A0A453GDD5 (Uncharacterized protein); A0A453IZE0 (KH_8 domain-containing protein); A0A453QRU4 (PINc domain-containing protein)
Mixed, incl. Serralysin-like metalloprotease, C-terminal, and Pollen receptor-like kinase 1-6/SFR4-like: A0A453AEK7 (Uncharacterized protein); A0A453M204 (LRRNT_2 domain-containing protein); A0A453MN22 (LRRNT_2 domain-containing protein); A0A453R1D7 (LRRNT_2 domain-containing protein); A0A453TE96 (Uncharacterized protein)
Mixed, incl. Serralysin-like metalloprotease, C-terminal, and Specification of plant organ number: A0A452YLG8 (Protein kinase domain-containing protein); A0A453A846 (LRRNT_2 domain-containing protein); A0A453C711 (Uncharacterized protein); A0A453CD92 (Uncharacterized protein); A0A453ETM6 (LRRNT_2 domain-containing protein); A0A453G5R8 (LRRNT_2 domain-containing protein); A0A453HW98 (Uncharacterized protein); A0A453LNJ2 (Uncharacterized protein); A0A453LPE7 (Uncharacterized protein); A0A453MFX5 (LRRNT_2 domain-containing protein); A0A453N7W5 (Uncharacterized protein)
Mixed, incl. Serralysin-like metalloprotease, C-terminal, and Leucine Rich Repeat: A0A453A846 (LRRNT_2 domain-containing protein); A0A453CD92 (Uncharacterized protein); A0A453ETM6 (LRRNT_2 domain-containing protein); A0A453LNJ2 (Uncharacterized protein); A0A453MFX5 (LRRNT_2 domain-containing protein); A0A453N7W5 (Uncharacterized protein)
Receptor serine/threonine kinase binding, and Leucine Rich Repeat: A0A452XGT8 (Uncharacterized protein); A0A453MTN6 (Uncharacterized protein); A0A453N916 (Uncharacterized protein); A0A453R6M1 (LRRNT_2 domain-containing protein); A0A453SNN2 (Uncharacterized protein)
Mixed, incl. Leucine Rich repeats (2 copies), and Leucine Rich Repeat: A0A453AL17 (LRRNT_2 domain-containing protein); A0A453FIB4 (Uncharacterized protein); A0A453GHD4 (Uncharacterized protein); A0A453ND53 (Uncharacterized protein); A0A453RQ98 (LRRNT_2 domain-containing protein)
